# Cell cycle organisation > mitosis and meiosis > chromatin condensation

Organism: Sequoiadendron giganteum
Source: MapMan bin assignment (PLAZA 5.0)

Cell cycle organisation > mitosis and meiosis > chromatin condensation > condensin I/II complex (3):
SEGI_28050, SEGI_01462, SEGI_24334

Cell cycle organisation > mitosis and meiosis > chromatin condensation > condensin I complex (10):
SEGI_04861, SEGI_15855, SEGI_16018, SEGI_16706, SEGI_18021, SEGI_22187, SEGI_30766, SEGI_36380, SEGI_37895, SEGI_37933

Cell cycle organisation > mitosis and meiosis > chromatin condensation > condensin II complex (7):
SEGI_23696, SEGI_06920, SEGI_08509, SEGI_21479, SEGI_38739, SEGI_24863, SEGI_32620

Identifier: 13.3.1
Parent bin: Cell cycle organisation > mitosis and meiosis
Child terms with annotated genes: Cell cycle organisation > mitosis and meiosis > chromatin condensation > condensin I/II complex (3); Cell cycle organisation > mitosis and meiosis > chromatin condensation > condensin I complex (10); Cell cycle organisation > mitosis and meiosis > chromatin condensation > condensin II complex (7)
